Caprolactam degradation - Devosia polycyclovorans
KEGG pathway dpv00930
Organism: Devosia polycyclovorans (Prokaryotes > Bacteria > Alphaproteobacteria > Devosia)
Projected from a reference pathway through KEGG orthologs, so not all of it need apply to this organism.
Class: Metabolism > Xenobiotics biodegradation and metabolism

## Reactions
  epsilon-Caprolactone => 6-Hydroxyhexanoic acid. epsilon-Caprolactone + H2O <=> 6-Hydroxyhexanoic acid (R03751, EC 3.1.1.17). Catalysed by gluconolactonase: ACE4RL_17425.
  5-Carboxy-2-pentenoyl-CoA => (3S)-3-Hydroxyadipyl-CoA. 5-Carboxy-2-pentenoyl-CoA + H2O <=> (3S)-3-Hydroxyadipyl-CoA (R06942, EC 4.2.1.17). Catalysed by 3-hydroxyacyl-CoA dehydrogenase / enoyl-CoA hydratase / 3-hydroxybutyryl-CoA epimerase: ACE4RL_05205.
  (3S)-3-Hydroxyadipyl-CoA => 3-Oxoadipyl-CoA. (3S)-3-Hydroxyadipyl-CoA + NAD+ <=> 3-Oxoadipyl-CoA + NADH + H+ (R06941, EC 1.1.1.35). Catalysed by 3-hydroxyacyl-CoA dehydrogenase / enoyl-CoA hydratase / 3-hydroxybutyryl-CoA epimerase: ACE4RL_05205.
